Cholesterol biosynthesis 2 in Capra hircus
Subsystem of 9925 (GEMsforTrophicLevels), a genome-scale metabolic model of Capra hircus. It holds 4 reactions and 3 genes.

- 5alpha-cholesta-7,24-dien-3beta-ol + H+ + NADPH => lathosterol + NADP+ in the cytosol. HMR_1533 (EC 1.3.1.72), encoded by DHCR24. PMID 7946524.
- H+ + lathosterol + NADH + O2 => 2 H2O + NAD+ + provitamin D3 in the cytosol. HMR 1557 (EC 1.14.21.6), encoded by SC5D. PMID 11731337, 7946524.
- H+ + NADPH + provitamin D3 => cholesterol + NADP+ in the cytosol. Cholesterol:NADP+ Delta7-Oxidoreductase (EC 1.3.1.21), encoded by DHCR7. PMID 15670717, 7946524, 9465114.
- H+ + lathosterol + NADPH + O2 => 2 H2O + NADP+ + provitamin D3 in the cytosol. HMR_1558 (EC 1.14.21.6), encoded by SC5D. PMID 11731337, 7946524.